Organism: Thielaviopsis punctulata. Proteins placed by automatic annotation (unreviewed entries).

Sub-pathway: (R)-mevalonate from acetyl-CoA
Step 3 of 3: hydroxymethylglutaryl-CoA reductase (NADPH) (EC 1.1.1.34). Genes: TD95_004261 (A0A0F4Z7N2)
  (R)-mevalonate + 2 NADP(+) + CoA = (3S)-3-hydroxy-3-methylglutaryl-CoA + 2 NADPH + 2 H(+) [RHEA:15989]

Pathway: (R)-mevalonate biosynthesis (metabolic intermediate biosynthesis) in Thielaviopsis punctulata.
